Tetrahydrofolate biosynthesis in Crucibulum laeve

Class: Cofactor biosynthesis. Proteins placed by automatic annotation (unreviewed entries).

Sub-pathway: 4-aminobenzoate from chorismate
Step 1 of 2: aminodeoxychorismate synthase (EC 2.6.1.85). Genes: BDQ12DRAFT_686185 (A0A5C3LUX1)
  chorismate + L-glutamine = 4-amino-4-deoxychorismate + L-glutamate [RHEA:11672]

Sub-pathway: 7,8-dihydrofolate from 2-amino-4-hydroxy-6-hydroxymethyl-7,8-dihydropteridine diphosphate and 4-aminobenzoate
Step 1 of 2: dihydropteroate synthase (EC 2.5.1.15); 2-amino-4-hydroxy-6-hydroxymethyldihydropteridine diphosphokinase (EC 2.7.6.3). Genes: BDQ12DRAFT_648786 (A0A5C3M613)
  (7,8-dihydropterin-6-yl)methyl diphosphate + 4-aminobenzoate = 7,8-dihydropteroate + diphosphate [RHEA:19949]
  6-hydroxymethyl-7,8-dihydropterin + ATP = (7,8-dihydropterin-6-yl)methyl diphosphate + AMP + H(+) [RHEA:11412]

Not placed at a step:
Other members. Genes: BDQ12DRAFT_600126 (A0A5C3M767)
